Organism: Ananas comosus
Source: MapMan bin assignment (PLAZA 5.0)

Genes assigned to this bin (1):
- LOC109724239 (50S ribosomal protein 5 alpha, chloroplastic)

MapMan bin: Protein biosynthesis > organelle machinery > plastidial ribosome > large ribosomal subunit proteome > component psPSRP5
Identifier: 17.7.2.1.32
Parent bin: Protein biosynthesis > organelle machinery > plastidial ribosome > large ribosomal subunit proteome
